L-lysine degradation via saccharopine pathway in Roseivivax halotolerans

Class: Amino-acid degradation. Proteins placed by automatic annotation (unreviewed entries).

Sub-pathway: glutaryl-CoA from L-lysine
Step 6 of 6: dihydrolipoyllysine-residue succinyltransferase (EC 2.3.1.61). Genes: SAMN05421853_101188 (A0A1I5UVZ7)
  N(6)-[(R)-dihydrolipoyl]-L-lysyl-[protein] + succinyl-CoA = N(6)-[(R)-S(8)-succinyldihydrolipoyl]-L-lysyl-[protein] + CoA [RHEA:15213]
